Sec pathway in Candidatus Sneabacter namystus

Genome GCF_008189685.1 (Alphaproteobacteria); 6 of 9 orthologous groups present.

- SecA, Preprotein translocase subunit SecA (COG0653): FZC37_RS02715 (WP_148952184.1, 869 aa)
- SecB, Preprotein translocase subunit SecB (COG1952): FZC37_RS00350 (WP_148951756.1, 152 aa)
- SecY, Preprotein translocase subunit SecY (COG0201): FZC37_RS00945 (WP_148951866.1, 425 aa)
- Srp, Signal recognition particle GTPase Srp/Ffh (COG0541): FZC37_RS01400 (WP_172619329.1, 441 aa)
- FtsY, Signal recognition particle GTPase FtsY (COG0552): FZC37_RS02605 (WP_148952163.1, 299 aa)
- YidC, Membrane protein insertase Oxa1/YidC/SpoIIIJ (COG0706): FZC37_RS00615 (WP_148951805.1, 564 aa)
Not found in this genome: SecE (COG0690), SecG (COG1314), Oxa1 (COG1422)
